Organism: Amaranthus hypochondriacus
Source: AhypochondriacusCyc enzyme list, placed on PMN pathways by enzyme name (computationally predicted pathway/genome database)

Reactions in order:
1. L-aspartate + 2-oxoglutarate <=> oxaloacetate + L-glutamate (EC 2.6.1.1)
   enzyme: aspartate transaminase, encoded by AH000421, AH023314, AH023315, AH014517, AH016247, AH012285
2. oxaloacetate + NADH + H+ <=> (S)-malate + NAD+ (EC 1.1.1.37)
   enzyme: malate dehydrogenase, encoded by AH002162, AH019333, AH014728, AH022525, AH020914, AH014483, AH016160, AH005578, AH010128, AH011366, AH009069, AH008019, AH007204, AH004005, AH002831

Genes (21): AH000421, AH023314, AH023315, AH014517, AH016247, AH012285, AH002162, AH019333, AH014728, AH022525, AH020914, AH014483, AH016160, AH005578, AH010128, AH011366, AH009069, AH008019, AH007204, AH004005, AH002831

The pathway described above is: L-aspartate degradation II

Identifier: MALATE-ASPARTATE-SHUTTLE-PWY
Pathway class: Generation of Precursor Metabolites and Energy
Evidence in the reference record: computational

Summary (from the reference record of this pathway):
In this eukaryotic route of aspartate degradation, aspartate is converted to malate as part of the reversible malate-aspartate shuttle. This pathway spans the mitochondrial and cytoplasmic spaces, transferring reducing equivalents across the mitochondrial membrane. It is one of several shuttle mechanisms used to transfer electrons from cytosolic NADH produced by glycolysis into the mitochondrion, because NADH itself cannot cross the inner mitochondrial membrane. Inside the mitochondrion, NADH can be oxidized by the electron transport chain to produce ATP.

In the cytosolic reactions of this shuttle shown here, oxaloacetate produced by transamination of aspartate is reduced to malate by electrons from NADH. Malate is transported into the mitochondrial matrix via the malate-α-ketoglutarate carrier. There, malate is oxidized by NAD+ back to oxaloacetate, forming NADH. Mitochondrial oxaloacetate (which also does not readily cross the inner mitochondrial membrane) is transaminated to aspartate, which can be transported back to the cytosol via the glutamate-aspartate carrier. In the cytosol, oxaloacetate is regenerated by transamination of aspartate. Because this shuttle is reversible, electrons from NADH are brought into the mitochondrion when the NADH/NAD+ ratio is higher in the cytosol than in the mitochondrial matrix. The malate-aspartate shuttle yields approximately 3 molecules of ATP per molecule of cytosolic NADH [Voet04].

In mammals, this shuttle is found in liver, heart and kidney. The malate-aspartate shuttle may be present in fungi [PMID 14622413]. In plants, however, a malate/oxaloacetate shuttle has been described [PMID 14671011].

In another route of aspartate degradation in eukaryotes and prokaryotes, aspartate is converted to the corresponding keto acid, oxaloacetate (a TCA cycle I (prokaryotic) intermediate), by the transamination reaction shown here (see pathway L-aspartate degradation I). This reversible reaction also biosynthesizes aspartate (see pathway L-aspartate biosynthesis). In addition, aspartate is a precursor for many other compounds including lysine, threonine, methionine and NAD+ (see aspartate superpathway and pathway L-aspartate biosynthesis). In mammals and most land vertebrates, aspartate can also be degraded by entering the urea cycle at the point of citrulline, and is ultimately converted to fumarate (see pathway urea cycle). In prokaryotes, aspartate can be degraded to fumarate by aspartate ammonia-lyase (see pathway L-glutamate degradation II).
